Pathway: Base excision repair - Microbacterium oxydans
KEGG pathway moy03410
Organism: Microbacterium oxydans (Prokaryotes > Bacteria > Actinomycetota > Microbacterium)
Derived from the reference map by orthology, which does not show that the pathway is active here.
Class: Genetic Information Processing > Replication and repair

Base excision repair (BER) is the predominant DNA damage repair pathway for the processing of small base lesions, derived from oxidation and alkylation damages. BER is normally defined as DNA repair initiated by lesion-specific DNA glycosylases and completed by either of the two sub-pathways: short-patch BER where only one nucleotide is replaced and long-patch BER where 2-13 nucleotides are replaced. Each sub-pathway of BER relies on the formation of protein complexes that assemble at the site of the DNA lesion and facilitate repair in a coordinated fashion. This process of complex formation appears to provide an increase in specificity and efficiency to the BER pathway, thereby facilitating the maintenance of genome integrity by preventing the accumulation of highly toxic repair intermediates.

## Genes
ung (CVS54_02295): Uracil-DNA glycosylase [K03648; EC 3.2.2.27]
mutY (CVS54_02195): Adenine DNA glycosylase [K03575; EC 3.2.2.31]
CVS54_03576: Putative 3-methyladenine DNA glycosylase [K03652; EC 3.2.2.21]
fpg1 (CVS54_02037): Formamidopyrimidine-DNA glycosylase 1 [K10563; EC 3.2.2.23, 4.2.99.18]
fpg2 (CVS54_02571): putative formamidopyrimidine-DNA glycosylase-like protein [K10563; EC 3.2.2.23, 4.2.99.18]
nei1_1 (CVS54_01953): Endonuclease 8 1 [K05522; EC 3.2.2.-, 4.2.99.18]
nei1_2 (CVS54_03100): Endonuclease 8 1 [K05522; EC 3.2.2.-, 4.2.99.18]
alkA (CVS54_01077): putative bifunctional transcriptional activator/DNA repair enzyme AlkA [K13529; EC 3.2.2.21]
tag (CVS54_00615): DNA-3-methyladenine glycosylase 1 [K01246; EC 3.2.2.20]
exoA (CVS54_01225): Exodeoxyribonuclease [K01142; EC 3.1.11.2]
xthA (CVS54_03434): Exodeoxyribonuclease III [K01142; EC 3.1.11.2]
polA_2 (CVS54_01891): DNA polymerase I [K02335; EC 2.7.7.7]
ligA (CVS54_01984): DNA ligase [K01972; EC 6.5.1.2]
